A KEGG organism pathway
Organism: Granulibacter bethesdensis NIH3.1 (Prokaryotes > Bacteria > Alphaproteobacteria > Granulibacter)
Projected from a reference pathway through KEGG orthologs, so not all of it need apply to this organism.

## Reaction sequence 1 (genes listed for only part of it)
(1) D-Erythrose 4-phosphate <=> 4-Phospho-D-erythronate. Reaction R01825. No gene is listed for this step.
(2) 4-Phospho-D-erythronate <=> 2-Oxo-3-hydroxy-4-phosphobutanoate. Reaction R04210. No gene is listed for this step.
(3) 2-Oxo-3-hydroxy-4-phosphobutanoate <=> O-Phospho-4-hydroxy-L-threonine. O-Phospho-4-hydroxy-L-threonine + 2-Oxoglutarate <=> 2-Oxo-3-hydroxy-4-phosphobutanoate + L-Glutamate (R05085, EC 2.6.1.52). Catalysed by phosphoserine aminotransferase: GbCGDNIH3_0840.
(4) O-Phospho-4-hydroxy-L-threonine => 2-Amino-3-oxo-4-phosphonooxybutyrate. O-Phospho-4-hydroxy-L-threonine + NAD+ <=> 2-Amino-3-oxo-4-phosphonooxybutyrate + NADH + H+ (R05681, EC 1.1.1.262). Catalysed by 4-hydroxythreonine-4-phosphate dehydrogenase: GbCGDNIH3_2065.
(5) 2-Amino-3-oxo-4-phosphonooxybutyrate => 3-Amino-2-oxopropyl phosphate. 2-Amino-3-oxo-4-phosphonooxybutyrate <=> 3-Amino-2-oxopropyl phosphate + CO2 (R07406, EC 1.1.1.262). Catalysed by 4-hydroxythreonine-4-phosphate dehydrogenase: GbCGDNIH3_2065.
(6) 3-Amino-2-oxopropyl phosphate => Pyridoxine phosphate. 3-Amino-2-oxopropyl phosphate + 1-Deoxy-D-xylulose 5-phosphate <=> Pyridoxine phosphate + Orthophosphate + 2 H2O (R05838, EC 2.6.99.2). Catalysed by pyridoxine 5-phosphate synthase: GbCGDNIH3_2064.
(7) Pyridoxine phosphate => Pyridoxal phosphate. Pyridoxine phosphate + Oxygen <=> Hydrogen peroxide + Pyridoxal phosphate (R00278, EC 1.4.3.5). Catalysed by pyridoxamine 5'-phosphate oxidase: GbCGDNIH3_0226.

## Further reactions
O-Phospho-4-hydroxy-L-threonine => 4-Hydroxy-L-threonine. O-Phospho-4-hydroxy-L-threonine + H2O <=> 4-Hydroxy-L-threonine + Orthophosphate (R05086, EC 4.2.3.1). Catalysed by threonine synthase: GbCGDNIH3_2253.
Pyridoxine <=> Pyridoxal. Pyridoxine + NADP+ <=> Pyridoxal + NADPH + H+ (R01708, EC 1.1.1.65). Catalysed by pyridoxine 4-dehydrogenase: GbCGDNIH3_0254.
Pyridoxal => Pyridoxal phosphate. ATP + Pyridoxal <=> ADP + Pyridoxal phosphate (R00174, EC 2.7.1.35). Catalysed by pyridoxine kinase: GbCGDNIH3_1354.
Pyridoxine <=> Pyridoxal. Pyridoxine + Oxygen <=> Pyridoxal + Hydrogen peroxide (R01711, EC 1.4.3.5). Catalysed by pyridoxamine 5'-phosphate oxidase: GbCGDNIH3_0226.
Pyridoxine => Pyridoxine phosphate. ATP + Pyridoxine <=> ADP + Pyridoxine phosphate (R01909, EC 2.7.1.35). Catalysed by pyridoxine kinase: GbCGDNIH3_1354.
Pyridoxamine phosphate => Pyridoxal phosphate. Pyridoxamine phosphate + H2O + Oxygen <=> Pyridoxal phosphate + Ammonia + Hydrogen peroxide (R00277, EC 1.4.3.5). Catalysed by pyridoxamine 5'-phosphate oxidase: GbCGDNIH3_0226.
Pyridoxamine <=> Pyridoxal. Pyridoxamine + H2O + Oxygen <=> Pyridoxal + Ammonia + Hydrogen peroxide (R01710, EC 1.4.3.5). Catalysed by pyridoxamine 5'-phosphate oxidase: GbCGDNIH3_0226.
Pyridoxamine => Pyridoxamine phosphate. ATP + Pyridoxamine <=> ADP + Pyridoxamine phosphate (R02493, EC 2.7.1.35). Catalysed by pyridoxine kinase: GbCGDNIH3_1354.

This pathway is Vitamin B6 metabolism - Granulibacter bethesdensis NIH3.1.
KEGG pathway gbc00750
Class: Metabolism > Metabolism of cofactors and vitamins
